Efferocytosis - Ictalurus furcatus (blue catfish)
KEGG pathway ifu04148
Organism: Ictalurus furcatus (blue catfish) (Eukaryotes > Animals > Fishes > Siluriformes)
Genes are placed on KEGG's reference pathway by orthology. The organism may not use every step.
Class: Cellular Processes > Transport and catabolism

Interactions and regulation (reference wiring, genes placed by orthology):
* casp3b/casp3a activates xkr8.3 group (xkr8.3, xkr9, xkr6a, xkr7b, xkr7a, xkr6b, 128615716 [XKR8], 128615717 [XKR8], 128615881 [XKR8], 128616275 [XKR8], 128624552 [XKR4_6_7]).
* casp3b/casp3a inhibits atp8a1 group (atp8a1, atp8a2, atp11c, atp11b, atp11a).
* xkr8.3 group binds bsg.
* xkr8.3 group changes state to Phosphatidylserine.
* Phosphatidylserine binds mfge8b/mfge8a, gas6, pros1, adgrb1a/128617740 [ADGRB1], havcr1/128601313 [HAVCR1] and stab1/stab2.
* mfge8b/mfge8a binds itgav.
* itgav binds itgb3b/itgb3a/itgb5.
* itgb3b/itgb3a/itgb5 binds ptk2ab/ptk2aa.
* ptk2ab/ptk2aa phosphorylates bcar1.
* bcar1 binds crkl/crk/128603720 [CRK].
* crkl/crk/128603720 [CRK] activates dock1 by binding.
* dock1 activates rac1b/128617004 [RAC1].
* rac1b/128617004 [RAC1] activates abca1b group (abca1b, abca7, abca1a, 128604269 [ABCA1]).
* gas6 binds mertka, 128623923 [AXL] and tyro3.
* mertka indirectly activates mapk3/mapk1.
* mapk3/mapk1 indirectly induces expression of ptgs2b/128620942 [PTGS2] and atp2a2b group (atp2a2b, atp2a2a, atp2a3, atp2a1l, atp2a1, si:dkey-28b4.8).
* ptgs2b/128620942 [PTGS2] indirectly activates Prostaglandin E2.
* Prostaglandin E2 activates ptger2a group (ptger2a, ptger2b, ptger4a, ptger4c).
* ptger2a group indirectly activates creb1b/creb1a.
* creb1b/creb1a induces expression of tgfb1b/tgfb1a.
* atp2a2b group indirectly inhibits camk2a group (camk2a, camk2d2, camk2b2, camk2d1, camk2g1, camk2g2, camk2b1).
* camk2a group phosphorylates mapk12a group (mapk12a, mapk14a, mapk11, mapk12b, mapk13, mapk14b, zgc:171775).
* mapk12a group phosphorylates mapkapk2a.
* mapkapk2a changes state to alox5a (phosphorylation).
* 128623923 [AXL] binds elmo1.
* elmo1 binds dock1.
* tyro3 binds elmo1.
* pros1 binds mertka and tyro3.
* adgrb1a/128617740 [ADGRB1] binds elmo1.
* havcr1/128601313 [HAVCR1] activates rac1b/128617004 [RAC1].
* stab1/stab2 binds gulp1a/gulp1b/128618964 [GULP1].
* gulp1a/gulp1b/128618964 [GULP1] activates rac1b/128617004 [RAC1].
* atp8a1 group binds cdc50aa/128601251 [TMEM30].
* atp8a1 group changes state to Phosphatidylserine.
* ATP binds 128606314 [P2RY2] group (128606314 [P2RY2], 128606905 [P2RY2], 128606903 [P2RY6], 128624527 [P2RY12]).
* UTP binds 128606314 [P2RY2] group.
* Sphingosine 1-phosphate binds s1pr1.
* s1pr1 activates nfatc2a group (nfatc2a, nfatc1, nfatc3b, nfatc3a, nfatc4, 128614834 [NFATC2], 128623962 [NFATC1]).
* nfatc2a group induces expression of hif1aa group (hif1aa, hif1al, hif1ab, arnt).
* hif1aa group induces expression of epoa.
* epoa binds epor.
* epor activates jak2a/jak2b.
* jak2a/jak2b phosphorylates mapk3/mapk1.
* mapk3/mapk1 activates cebpb.
* cebpb induces expression of pparg/128619537 [NR1C3].
* pparg/128619537 [NR1C3] binds rxraa/rxrga/rxrab.
* pparg/128619537 [NR1C3] induces expression of mertka, gas6, mfge8b/mfge8a and cd36.
* thbs1b/128612280 [THBS1] binds cd36.
* cd36 indirectly activates map2k1/map2k2a/map2k2b.
* map2k1/map2k2a/map2k2b phosphorylates mapk3/mapk1.
* ano3 group (ano3, ano5a, ano5b, ano11, ano7, ano9b, 128618527 [ANO9]) changes state to Phosphatidylserine.
* calr3a/calr/calr3b binds lrp1ab/lrp1aa and c1qa/c1qb/c1qc.
* c1qa/c1qb/c1qc binds lrp1ab/lrp1aa and scarf1.
* lrp1ab/lrp1aa binds gulp1a/gulp1b/128618964 [GULP1].
* scarf1 binds gulp1a/gulp1b/128618964 [GULP1].
* pecam1b/pecam1a binds pecam1b/pecam1a.
* pecam1b/pecam1a activates ptpn6.
* adam17a group (adam17a, adam17b, adam10a, adam9a, adam9b, 128618398 [ADAM10], si:ch1073-396h14.1) inhibits mertka.
* megf11/megf10 binds c1qa/c1qb/c1qc and gulp1a/gulp1b/128618964 [GULP1].
* rab5ab group (rab5ab, rab5b, rab5c, 128616945 [RAB5C]) binds tgfbrap1 group (tgfbrap1, vps8, vps11, vps16, vps18, vps33a, si:ch211-266g18.9).
* S-Adenosyl-L-methionine activates dnmt3aa/dnmt3ab.
* dnmt3aa/dnmt3ab indirectly inhibits dusp2 group (dusp2, dusp4, dusp8a, dusp5, dusp16, dusp7, 128613086 [DUSP2S]).
* dusp2 group inhibits mapk3/mapk1.
* NAD+ activates sirt1.
* sirt1 activates pbx1a/128614673 [PBX1].
* pbx1a/128614673 [PBX1] induces expression of il10.
* slc66a1 changes state to L-Arginine.
* vps11 group (vps11, vps16, vps18, vps33a, vps39, vps41) binds rab7b/rab7a/128614749 [RAB7A].
* lipf activates nr1h3 and ppardb group (ppardb, pparda, pparg, 128619537 [NR1C3]).
* nr1h3 induces expression of abca1b group and tgfb1b/tgfb1a.
* pla2g15 activates ppardb group.

Genes:
* casp3b (128611217): caspase-3b [K02187; EC 3.4.22.56]
* casp3a (128604109): caspase-3a [K02187; EC 3.4.22.56]
* casp7 (128616502): caspase-7 [K04397; EC 3.4.22.60]
* 128603901: pannexin-1-like [K03443]
* panx1a (128599620): pannexin-1a [K03443]
* 128606314: P2Y purinoceptor 2-like [K04269]
* 128606905: P2Y purinoceptor 2-like [K04269]
* 128606903: P2Y purinoceptor 3 [K04272]
* 128624527: P2Y purinoceptor 12-like [K04298]
* 128615672: sphingosine kinase 1-like isoform X1 [K04718; EC 2.7.1.91]
* 128616284: sphingosine kinase 1 [K04718; EC 2.7.1.91]
* sphk2 (128601983): sphingosine kinase 2 [K04718; EC 2.7.1.91]
* s1pr1 (128614032): sphingosine 1-phosphate receptor 1 [K04288]
* pla2g6 (128602898): 85/88 kDa calcium-independent phospholipase A2 isoform X1 [K16343; EC 3.1.1.4]
* abca1b (128617907): phospholipid-transporting ATPase ABCA1b isoform X1 [K05641]
* abca7 (128613401): phospholipid-transporting ATPase ABCA1 isoform X1 [K05641]
* abca1a (128603974): phospholipid-transporting ATPase ABCA1a [K05641]
* 128604269: phospholipid-transporting ATPase ABCA1 [K05641]
* gpr132a (128612397): probable G-protein coupled receptor 132 isoform X1 [K08426]
* si:dkey-165a24.9 (128610214): probable G-protein coupled receptor 132 [K08426]
* gpr132b (128601588): probable G-protein coupled receptor 132b [K08426]
* adam17a (128612996): disintegrin and metalloproteinase domain-containing protein 17a [K06059; EC 3.4.24.86]
* adam17b (128601062): disintegrin and metalloproteinase domain-containing protein 17 isoform X1 [K06059; EC 3.4.24.86]
* 128618398: disintegrin and metalloproteinase domain-containing protein 10-like [K06704; EC 3.4.24.81]
* si:ch1073-396h14.1 (128613918): disintegrin and metalloproteinase domain-containing protein 10 isoform X1 [K06704; EC 3.4.24.81]
* adam10a (128603054): disintegrin and metalloproteinase domain-containing protein 10 isoform X1 [K06704; EC 3.4.24.81]
* nfatc2a (128619082): nuclear factor of activated T-cells, cytoplasmic 2 isoform X1 [K17332]
* 128614834: nuclear factor of activated T-cells, cytoplasmic 2 isoform X1 [K17332]
* nfatc1 (128600345): nuclear factor of activated T-cells, cytoplasmic 1 isoform X1 [K04446]
* 128623962: nuclear factor of activated T-cells, cytoplasmic 1-like isoform X1 [K04446]
* nfatc3b (128617876): nuclear factor of activated T-cells, cytoplasmic 3 isoform X1 [K17333]
* nfatc3a (128602640): nuclear factor of activated T-cells, cytoplasmic 3 [K17333]
* nfatc4 (128609863): nuclear factor of activated T-cells, cytoplasmic 4 [K17334]
* hif1aa (128605083): hypoxia inducible factor 1 subunit alpha a [K08268]
* hif1al (128620960): hypoxia inducible factor 1 subunit alpha, like [K08268]
* hif1ab (128601036): hypoxia inducible factor 1 subunit alpha b [K08268]
* arnt (128601226): aryl hydrocarbon receptor nuclear translocator isoform X1 [K09097]
* epoa (128610200): erythropoietin isoform X1 [K05437]
* epor (128599342): erythropoietin receptor [K05079]
* jak2a (128622839): tyrosine-protein kinase JAK2a [K04447; EC 2.7.10.2]
* jak2b (128625610): tyrosine-protein kinase JAK2 isoform X1 [K04447; EC 2.7.10.2]
* mapk3 (128602235): mitogen-activated protein kinase 3 [K04371; EC 2.7.11.24]
* mapk1 (128625408): mitogen-activated protein kinase 1 [K04371; EC 2.7.11.24]
* cebpb (128608023): CCAAT/enhancer-binding protein beta [K10048]
* 128619537: peroxisome proliferator-activated receptor gamma isoform X1 [K08530]
* pparg (128625377): peroxisome proliferator-activated receptor gamma [K08530]
* rxraa (128622876): retinoic acid receptor RXR-alpha-A [K08524]
* rxrga (128621481): retinoic acid receptor RXR-gamma-A isoform X1 [K08524]
* rxrab (128625475): retinoic acid receptor RXR-alpha-B isoform X1 [K08524]
* mfge8b (128611534): milk fat globule EGF and factor V/VIII domain containing b [K17253]
* mfge8a (128602820): milk fat globule EGF and factor V/VIII domain containing a [K17253]
* gas6 (128601956): growth arrest-specific protein 6 [K05464]
* mertka (128605320): tyrosine-protein kinase Mer isoform X1 [K05117; EC 2.7.10.1]
* cd36 (128623648): platelet glycoprotein 4 [K06259]
* 128612280: thrombospondin-1 [K16857]
* thbs1b (128601263): thrombospondin-1 isoform X1 [K16857]
* map2k1 (128606701): dual specificity mitogen-activated protein kinase kinase 1 [K04368; EC 2.7.12.2]
* map2k2a (128613746): dual specificity mitogen-activated protein kinase kinase 2a [K04369; EC 2.7.12.2]
* map2k2b (128624239): dual specificity mitogen-activated protein kinase kinase 2b [K04369; EC 2.7.12.2]
* 128620942: prostaglandin G/H synthase 2 [K11987; EC 1.14.99.1]
* ptgs2b (128600996): prostaglandin G/H synthase 2 [K11987; EC 1.14.99.1]
* ptger2a (128612805): prostaglandin E receptor 2a (subtype EP2) [K04259]
* ptger2b (128601185): prostaglandin E receptor 2b subtype EP2 [K04259]
* ptger4a (128607766): prostaglandin E receptor 4 (subtype EP4) a isoform X1 [K04261]
* ptger4c (128624499): prostaglandin E receptor 4 (subtype EP4) c [K04261]
* dnmt3aa (128618603): DNA (cytosine-5-)-methyltransferase 3 alpha a isoform X1 [K17398; EC 2.1.1.37]
* dnmt3ab (128612891): DNA (cytosine-5)-methyltransferase 3A isoform X1 [K17398; EC 2.1.1.37]
* creb1b (128608729): cyclic AMP-responsive element-binding protein 1b [K05870]
* creb1a (128602106): cyclic AMP-responsive element-binding protein 1a [K05870]
* tgfb1b (128622552): transforming growth factor beta-1 proprotein isoform X1 [K13375]
* tgfb1a (128624118): transforming growth factor, beta 1a [K13375]
* atp2a2b (128622189): sarcoplasmic/endoplasmic reticulum calcium ATPase 2b isoform X1 [K05853; EC 7.2.2.10]
* atp2a2a (128608114): sarcoplasmic/endoplasmic reticulum calcium ATPase 2 isoform X1 [K05853; EC 7.2.2.10]
* atp2a3 (128603950): sarcoplasmic/endoplasmic reticulum calcium ATPase 1 [K05853; EC 7.2.2.10]
* si:dkey-28b4.8 (128605954): sarcoplasmic/endoplasmic reticulum calcium ATPase 2 isoform X1 [K05853; EC 7.2.2.10]
* atp2a1l (128616949): ATPase sarcoplasmic/endoplasmic reticulum Ca2+ transporting 1, like [K05853; EC 7.2.2.10]
* atp2a1 (128602157): sarcoplasmic/endoplasmic reticulum calcium ATPase 1 [K05853; EC 7.2.2.10]
* camk2a (128622169): calcium/calmodulin-dependent protein kinase type II subunit alpha isoform X1 [K04515; EC 2.7.11.17]
* camk2d2 (128604118): calcium/calmodulin-dependent protein kinase type II delta 2 chain isoform X1 [K04515; EC 2.7.11.17]
* camk2b2 (128620648): calcium/calmodulin-dependent protein kinase type II subunit beta isoform X1 [K04515; EC 2.7.11.17]
* camk2d1 (128609903): calcium/calmodulin-dependent protein kinase type II delta 1 chain isoform X1 [K04515; EC 2.7.11.17]
* camk2g1 (128616562): calcium/calmodulin-dependent protein kinase (CaM kinase) II gamma 1 isoform X1 [K04515; EC 2.7.11.17]
* camk2g2 (128605908): calcium/calmodulin-dependent protein kinase type II subunit delta isoform X1 [K04515; EC 2.7.11.17]
* camk2b1 (128599012): calcium/calmodulin-dependent protein kinase (CaM kinase) II beta 1 isoform X1 [K04515; EC 2.7.11.17]
* mapk12a (128606602): mitogen-activated protein kinase 12 isoform X1 [K04441; EC 2.7.11.24]
* mapk14a (128607885): mitogen-activated protein kinase 14A isoform X1 [K04441; EC 2.7.11.24]
* mapk11 (128623180): mitogen-activated protein kinase 11 isoform X1 [K04441; EC 2.7.11.24]
* mapk12b (128623182): mitogen-activated protein kinase 12b [K04441; EC 2.7.11.24]
* zgc:171775 (128619526): STKc_p38 domain-containing protein [K04441; EC 2.7.11.24]
* mapk13 (128608142): mitogen-activated protein kinase 13 [K04441; EC 2.7.11.24]
* mapk14b (128625232): mitogen-activated protein kinase 14B isoform X1 [K04441; EC 2.7.11.24]
* mapkapk2a (128624803): MAP kinase-activated protein kinase 2 [K04443; EC 2.7.11.1]
* alox5a (128605533): polyunsaturated fatty acid 5-lipoxygenase isoform X1 [K00461; EC 1.13.11.34]
* dusp2 (128607377): dual specificity protein phosphatase 2 [K04459; EC 3.1.3.16, 3.1.3.48]
* dusp4 (128622388): dual specificity protein phosphatase 4 [K04459; EC 3.1.3.16, 3.1.3.48]
* dusp8a (128618033): dual specificity protein phosphatase 8 isoform X1 [K04459; EC 3.1.3.16, 3.1.3.48]
* 128613086: probable rhodanese domain-containing dual specificity protein phosphatase [K04459; EC 3.1.3.16, 3.1.3.48]
* dusp5 (128602884): dual specificity protein phosphatase 5 [K04459; EC 3.1.3.16, 3.1.3.48]
* dusp16 (128623542): dual specificity protein phosphatase 16 [K04459; EC 3.1.3.16, 3.1.3.48]
* dusp7 (128624922): dual specificity protein phosphatase 7 [K04459; EC 3.1.3.16, 3.1.3.48]
* ano3 (128618254): anoctamin-3 [K19498]
* ano5a (128618247): anoctamin-5 isoform X1 [K19480]
* ano5b (128602774): anoctamin-5b [K19480]
* ano11 (128618969): anoctamin-7 [K19501]
* ano7 (128621302): anoctamin-7 isoform X1 [K19501]
* 128618527: anoctamin-9 isoform X1 [K19503]
* ano9b (128602775): anoctamin-9 isoform X1 [K19503]
* bsg (128613467): basigin isoform X1 [K06535]
* 128615716: XK-related protein 8-like [K26813]
* 128615717: XK-related protein 8-like [K26813]
* 128615881: XK-related protein 8-like [K26813]
* xkr8.3 (128615882): XK-related protein 8.3 [K26813]
* 128616275: XK-related protein 8-like [K26813]
* xkr9 (128599730): XK-related protein 9 [K26814]
* xkr6a (128612317): XK-related protein 6 [K26811]
* xkr7b (128619450): XK-related protein 7 [K26811]
* xkr7a (128619785): XK-related protein 7 [K26811]
* xkr6b (128601271): XK-related protein 6b [K26811]
* 128624552: XK-related protein 4-like [K26811]
* atp8a1 (128611522): phospholipid-transporting ATPase IA isoform X1 [K14802; EC 7.6.2.1]
* atp8a2 (128599650): phospholipid-transporting ATPase IB isoform X1 [K14802; EC 7.6.2.1]
* atp11c (128611395): phospholipid-transporting ATPase 11C isoform X1 [K26934; EC 7.6.2.1]
* atp11b (128614245): phospholipid-transporting ATPase IF isoform X1 [K26934; EC 7.6.2.1]
* atp11a (128602454): phospholipid-transporting ATPase IH isoform X1 [K26934; EC 7.6.2.1]
* 128601251: cell cycle control protein 50A-like [K26935]
* cdc50aa (128612707): transmembrane protein 30Aa [K26935]
* pros1 (128602015): vitamin K-dependent protein S [K03908]
* itgav (128608428): integrin alpha-V [K06487]
* itgb3b (128616898): integrin beta-3b [K06493]
* itgb3a (128601370): integrin beta-3a [K06493]
* itgb5 (128608845): integrin beta-5 [K06588]
* 128623923: tyrosine-protein kinase receptor UFO [K05115; EC 2.7.10.1]
* tyro3 (128612382): tyrosine-protein kinase receptor TYRO3 isoform X1 [K05116; EC 2.7.10.1]
* 128617740: adhesion G protein-coupled receptor B1-like [K04596]
* adgrb1a (128613595): adhesion G protein-coupled receptor B1 [K04596]
* havcr1 (128622803): hepatitis A virus cellular receptor 1 [K20413]
* 128601313: hepatitis A virus cellular receptor 1-like isoform X1 [K20413]
* stab1 (128625158): stabilin-1 isoform X1 [K19020]
* stab2 (128623247): stabilin-2 [K19013]
* ptk2ab (128610049): focal adhesion kinase 1 isoform X1 [K05725; EC 2.7.10.2]
* ptk2aa (128600648): protein tyrosine kinase 2aa isoform X1 [K05725; EC 2.7.10.2]
* bcar1 (128606779): breast cancer anti-estrogen resistance protein 1 isoform X1 [K05726]
* crkl (128622105): crk-like protein [K04438]
* crk (128621277): adapter molecule crk [K04438]
* 128603720: adapter molecule crk-like [K04438]
* elmo1 (128600809): engulfment and cell motility protein 1 isoform X1 [K12366]
* dock1 (128617541): dedicator of cytokinesis protein 1 isoform X1 [K13708]
* 128617004: ras-related C3 botulinum toxin substrate 1-like [K04392]
* rac1b (128625438): ras-related C3 botulinum toxin substrate 1b isoform X1 [K04392]
* adam9a (128607403): LOW QUALITY PROTEIN: disintegrin and metalloproteinase domain-containing protein 9 [K06834; EC 3.4.24.-]
* adam9b (128617525): disintegrin and metalloproteinase domain-containing protein 9 [K06834; EC 3.4.24.-]
* calr3a (128613606): calreticulin 3a [K08057]
* calr (128607970): calreticulin [K08057]
* calr3b (128624210): calreticulin 3b [K08057]
* c1qa (128622348): complement C1q subcomponent subunit A [K03986]
* c1qb (128622349): complement C1q subcomponent subunit B [K03987]
* c1qc (128622350): complement C1q subcomponent subunit C [K03988]
* lrp1ab (128619675): low-density lipoprotein receptor-related protein 1 isoform X1 [K04550]
* lrp1aa (128625277): low-density lipoprotein receptor-related protein 1 [K04550]
* megf11 (128606699): multiple epidermal growth factor-like domains protein 11 [K24068]
* megf10 (128620268): multiple epidermal growth factor-like domains protein 10 isoform X1 [K24068]
* scarf1 (128621878): scavenger receptor class F member 1 isoform X1 [K24318]
* 128618964: PTB domain-containing engulfment adapter protein 1 [K23285]
* gulp1a (128608499): PTB domain-containing engulfment adapter protein 1 isoform X1 [K23285]
* gulp1b (128615666): PTB domain-containing engulfment adapter protein 1 isoform X1 [K23285]
* rab5ab (128600069): RAB5A, member RAS oncogene family, b [K07887]
* rab5b (128608721): ras-related protein Rab-5B isoform X1 [K07888]
* 128616945: ras-related protein Rab-5C-like [K07889]
* rab5c (128601990): ras-related protein Rab-5C [K07889]
* si:ch211-266g18.9 (128613141): transforming growth factor-beta receptor-associated protein 1 [K20177]
* tgfbrap1 (128615517): transforming growth factor-beta receptor-associated protein 1 homolog [K20177]
* vps8 (128602350): vacuolar protein sorting-associated protein 8 homolog isoform X1 [K20178]
* vps11 (128620234): vacuolar protein sorting-associated protein 11 homolog [K20179]
* vps16 (128615280): vacuolar protein sorting-associated protein 16 homolog [K20180]
* vps18 (128600916): vacuolar protein sorting-associated protein 18 homolog [K20181]
* vps33a (128599057): vacuolar protein sorting-associated protein 33A [K20182]
* rab14l (128603324): RAB14, member RAS oncogene family, like [K07881]
* 128625543: ras-related protein Rab-14-like [K07881]
* vps39 (128612819): vam6/Vps39-like protein isoform X1 [K20183]
* vps41 (128599594): vacuolar protein sorting-associated protein 41 homolog [K20184]
* rab7b (128607433): ras-related protein Rab-7b [K07897; EC 3.6.5.2]
* 128614749: ras-related protein Rab-7a [K07897; EC 3.6.5.2]
* rab7a (128624678): ras-related protein Rab-7a [K07897; EC 3.6.5.2]
* slc66a1 (128608143): lysosomal amino acid transporter 1 homolog [K23678]
* arg2 (128605108): arginase-2, mitochondrial isoform X1 [K01476; EC 3.5.3.1]
* arg1 (128616812): arginase-1 [K01476; EC 3.5.3.1]
* 128612386: ornithine decarboxylase-like isoform X1 [K01581; EC 4.1.1.17]
* 128612507: ornithine decarboxylase-like [K01581; EC 4.1.1.17]
* ch25hl2 (128622662): cholesterol 25-hydroxylase-like protein 2 [K10223; EC 1.14.99.38]
* ch25h (128617020): cholesterol 25-hydroxylase-like protein [K10223; EC 1.14.99.38]
* ch25hl3 (128599107): cholesterol 25-hydroxylase-like protein [K10223; EC 1.14.99.38]
* nr1h3 (128602922): oxysterols receptor LXR-alpha [K08536]
* cpt1ab (128618082): carnitine O-palmitoyltransferase 1, liver isoform isoform X1 [K08765; EC 2.3.1.21]
* 128604112: carnitine O-palmitoyltransferase 1, liver isoform [K08765; EC 2.3.1.21]
* cpt1a2b (128604388): carnitine O-palmitoyltransferase 1, liver isoform [K08765; EC 2.3.1.21]
* cpt1b (128606947): carnitine O-palmitoyltransferase 1, muscle isoform [K08765; EC 2.3.1.21]
* cpt1aa (128602749): carnitine palmitoyltransferase 1Aa (liver) [K08765; EC 2.3.1.21]
* 128606558: cytochrome b-c1 complex subunit Rieske, mitochondrial [K00411; EC 7.1.1.8]
* uqcrfs1 (128602889): cytochrome b-c1 complex subunit Rieske, mitochondrial [K00411; EC 7.1.1.8]
* sirt1 (128605330): NAD-dependent protein deacetylase sirtuin-1 isoform X1 [K11411; EC 2.3.1.286]
* 128614673: pre-B-cell leukemia transcription factor 1 isoform X1 [K09355]
* pbx1a (128623989): pre-B-cell leukemia homeobox 1a isoform X1 [K09355]
* il10 (128624804): interleukin-10 [K05443]
* lipf (128616702): gastric triacylglycerol lipase [K01052; EC 3.1.1.13]
* pla2g15 (128611627): group XV phospholipase A2 [K06129; EC 3.1.1.5]
* ppardb (128607878): peroxisome proliferator-activated receptor delta b [K04504]
* pparda (128625104): peroxisome proliferator-activated receptor delta [K04504]
* slc2a1c (128612290): solute carrier family 2, facilitated glucose transporter member 1 isoform X1 [K07299]
* slc2a1a (128619492): solute carrier family 2, facilitated glucose transporter member 1a isoform X1 [K07299]
* slc2a1b (128614664): solute carrier family 2, facilitated glucose transporter member 1 [K07299]
* slc16a1b (128607998): monocarboxylate transporter 1b [K08179]
* 128614995: monocarboxylate transporter 1-like [K08179]
* 128615113: monocarboxylate transporter 1-like isoform X1 [K08179]
* sgk1 (128619921): serine/threonine-protein kinase Sgk1 isoform X1 [K13302; EC 2.7.11.1]
* si:ch211-195b13.1 (128615815): STKc_SGK domain-containing protein [K13302; EC 2.7.11.1]
* sgk2b (128599976): serine/threonine-protein kinase Sgk2b [K13302; EC 2.7.11.1]
* pecam1b (128615509): platelet endothelial cell adhesion molecule isoform X1 [K06471]
* pecam1a (128625696): platelet endothelial cell adhesion molecule [K06471]
* ptpn6 (128617512): tyrosine-protein phosphatase non-receptor type 6 [K05697; EC 3.1.3.48]
* ptpn11b (128619138): tyrosine-protein phosphatase non-receptor type 11b isoform X1 [K07293; EC 3.1.3.48]
* ptpn11a (128620191): tyrosine-protein phosphatase non-receptor type 11 isoform X1 [K07293; EC 3.1.3.48]

Compounds on the reference map, across all species:
ATP; NAD+; S-Adenosyl-L-methionine; D-Glucose; L-Arginine; L-Methionine; UTP; L-Ornithine; Putrescine; Fatty acid; (S)-Lactate; Cholesterol; Prostaglandin E2; Cholesterol ester; Phosphatidylserine; 1-Acyl-sn-glycero-3-phosphocholine; Sphingosine 1-phosphate; Lipoxin A4; 25-Hydroxycholesterol; Cholest-5-ene-3beta,26-diol; Resolvin D1

Related pathways:
* Glycolysis / Gluconeogenesis; Autophagy - animal; Phagosome
